Pathway: Glycerolipid metabolism - Mammaliicoccus fleurettii
KEGG pathway sff00561
Organism: Mammaliicoccus fleurettii (Prokaryotes > Bacteria > Bacilli > Mammaliicoccus)
Derived from the reference map by orthology, which does not show that the pathway is active here.
Class: Metabolism > Lipid metabolism

Acylglycerol degradation (module M00098, partly present)
1) Triacylglycerol => 1,2-Diacyl-sn-glycerol. Triacylglycerol + H2O <=> 1,2-Diacyl-sn-glycerol + Fatty acid (R02250, EC 3.1.1.3). Catalysed by triacylglycerol lipase: FOB90_06040, FOB90_06600, FOB90_08195.
2) 1,2-Diacyl-sn-glycerol => 1-Acylglycerol. 1,2-Diacyl-sn-glycerol + H2O <=> 1-Acylglycerol + Fatty acid (R02687, EC 3.1.1.3). Catalysed by triacylglycerol lipase: FOB90_06040, FOB90_06600, FOB90_08195.
3) 1-Acylglycerol => Glycerol. Reaction R01351. No gene is listed for this step.

Further reactions
- 1-Acyl-sn-glycerol 3-phosphate => Phosphatidate. Phosphatidate + CoA <=> 1-Acyl-sn-glycerol 3-phosphate + Acyl-CoA (R02241, EC 2.3.1.51). Catalysed by 1-acyl-sn-glycerol-3-phosphate acyltransferase: FOB90_02560.
- Glycerol => sn-Glycerol 3-phosphate. ATP + Glycerol <=> ADP + sn-Glycerol 3-phosphate (R00847, EC 2.7.1.30). Catalysed by glycerol kinase: glpK (FOB90_00270).
- Acyl phosphate + sn-Glycerol 3-phosphate => 1-Acyl-sn-glycerol 3-phosphate. Acyl phosphate + sn-Glycerol 3-phosphate <=> 1-Acyl-sn-glycerol 3-phosphate + Orthophosphate (R12241, EC 2.3.1.275). Catalysed by acyl phosphate:glycerol-3-phosphate acyltransferase: plsY (FOB90_00575).
- 1,2-Diacyl-sn-glycerol => Phosphatidate. ATP + 1,2-Diacyl-sn-glycerol <=> ADP + Phosphatidate (R02240, EC 2.7.1.107). Catalysed by diacylglycerol kinase (ATP): FOB90_03595.
- 1,2-Diacyl-sn-glycerol => 3-D-Glucosyl-1,2-diacylglycerol. UDP-glucose + 1,2-Diacyl-sn-glycerol <=> UDP + 3-D-Glucosyl-1,2-diacylglycerol (R02689, EC 2.4.1.315). Catalysed by processive 1,2-diacylglycerol beta-glucosyltransferase: FOB90_10770.
- 3-D-Glucosyl-1,2-diacylglycerol => Diglucosyldiacylglycerol. 3-D-Glucosyl-1,2-diacylglycerol + UDP-glucose <=> Diglucosyldiacylglycerol + UDP (R04377, EC 2.4.1.315). Catalysed by processive 1,2-diacylglycerol beta-glucosyltransferase: FOB90_10770.
- Diglucosyldiacylglycerol => Glycerophosphoglycoglycerolipid. Phosphatidylglycerol + Diglucosyldiacylglycerol <=> 1,2-Diacyl-sn-glycerol + Glycerophosphoglycoglycerolipid (R05081, EC 2.7.8.20). Catalysed by lipoteichoic acid synthase: ltaS (FOB90_09795).
- alpha-Kojibiosyldiacylglycerol => Glycerophosphoglycoglycerolipid. Phosphatidylglycerol + alpha-Kojibiosyldiacylglycerol <=> 1,2-Diacyl-sn-glycerol + Glycerophosphoglycoglycerolipid (R10849, EC 2.7.8.20). Catalysed by lipoteichoic acid synthase: ltaS.
- Glycerol <=> Glycerone. Glycerol + NAD+ <=> Glycerone + NADH + H+ (R01034, EC 1.1.1.6). Catalysed by glycerol dehydrogenase: FOB90_07515.
- Glycerone => Glycerone phosphate. Phosphoenolpyruvate + Glycerone <=> Pyruvate + Glycerone phosphate (R01012, EC 2.7.1.121). Catalysed by phosphoenolpyruvate---glycerone phosphotransferase subunit DhaK: dhaK (FOB90_06205), dhaK (FOB90_07510); phosphoenolpyruvate---glycerone phosphotransferase subunit DhaL: dhaL (FOB90_06200), dhaL (FOB90_07505); phosphoenolpyruvate---glycerone phosphotransferase subunit DhaM: dhaM (FOB90_06195), dhaM (FOB90_07500).
- D-Glyceraldehyde <=> D-Glycerate. D-Glyceraldehyde + NAD+ + H2O <=> D-Glycerate + NADH + H+ (R01752, EC 1.2.1.3). Catalysed by aldehyde dehydrogenase (NAD+): FOB90_04265, FOB90_05595.
- D-Glycerate => 2-Phospho-D-glycerate. D-Glycerate + ATP <=> 2-Phospho-D-glycerate + ADP (R08572, EC 2.7.1.165). Catalysed by glycerate 2-kinase: FOB90_05715, FOB90_09975.
- Acyl-[acyl-carrier protein] => Acyl phosphate. Acyl-[acyl-carrier protein] + Orthophosphate <=> Acyl phosphate + Acyl-carrier protein (R12240, EC 2.3.1.274). Catalysed by phosphate acyltransferase: plsX (FOB90_11845).
